A KEGG organism pathway
Organism: Lysobacter arenosi (Prokaryotes > Bacteria > other Gammaproteobacteria > Lysobacter)
Projected from a reference pathway through KEGG orthologs, so not all of it need apply to this organism.
Only part of this genome's gene assignments is listed here.

Genes
HIV01_016265: hypothetical protein [K00575; EC 2.1.1.80]

This pathway is Bacterial chemotaxis - Lysobacter arenosi.
KEGG pathway lare02030
Class: Cellular Processes > Cell motility
